Myo-inositol degradation into D-glucuronate in Lachancea lanzarotensis

Class: Polyol metabolism. Proteins placed by automatic annotation (unreviewed entries).

Sub-pathway: D-glucuronate from myo-inositol
Step 1 of 1: inositol oxygenase (EC 1.13.99.1). Genes: LALA0_S01e12398g (A0A0C7N4X4)
  myo-inositol + O2 = D-glucuronate + H2O + H(+) [RHEA:23696]
